One subsystem of EMBL GEMs Borreliella spielmanii A14S, a genome-scale metabolic model of Borreliella spielmanii A14S: 5 reactions and 1 gene.
The model file names no subsystems; reactions are grouped by the subsystem or pathway that their identifiers have in BiGG, VMH, KEGG or MetaCyc, so a group may be only a fragment of its pathway.

reaction | equation | compartment | EC | gene rule | PMID
3OXOADPt LPAREN ex RPAREN | 3-Oxoadipate [extracellular space] <-> 3-Oxoadipate [periplasm] | several | - | - | -
Guanine transport via diffusion (extracellular to periplasm) | Guanine [extracellular space] <-> Guanine [periplasm] | several | - | WP_006433554.1 | -
Isobutyrate transport via diffusion (extracellular to periplasm) | Isobutyrate [extracellular space] <-> Isobutyrate [periplasm] | several | - | WP_006433554.1 | -
Toluene  outer membrane porin transport | Toluene [extracellular space] <-> Toluene [periplasm] | several | - | WP_006433554.1 | -
Tetradecenoate transport via facilitated irreversible diffusion (extracellular to periplasm) | Tetradecenoate (n-C14:1) [extracellular space] -> Tetradecenoate (n-C14:1) [periplasm] | several | - | - | -

Subsystem: Transport, Outer Membrane